Organism: Mus musculus
Source: Rat Genome Database disease ontology annotations
Evidence codes: ISO sequence orthology

Genes annotated directly (1):
- Map3k7 (mitogen-activated protein kinase kinase kinase 7): ISO PMID:34584221

Disease: benign hypertensive renal disease
Identifier: DOID:11520
Synonyms: hypertensive renal disease, benign, without mention of renal failure
Parent terms: is a renal hypertension
